Carbohydrate-active enzymes of one genome, by CAZy family (locus or protein name [GenBank protein]).
Glycoside Hydrolases (GH) in 28 proteins; GlycosylTransferases (GT) in 16 proteins; Carbohydrate Esterases (CE) in 2 proteins; Carbohydrate-Binding Modules (CBM) in 7 proteins

GH2 (1): G8J22_00849 (LacL) [QIR08915.1]
GH3 (1): G8J22_01065 (BglB) [QIR09089.1]
GH13 (7): G8J22_00501 (Mall_1) [QIR08567.1]; G8J22_00848 (Mall_5) (fragment) [QIR08914.1]; G8J22_00604 (Mall_2) [QIR08670.1]; G8J22_00847 (Mall_4) (fragment) [QIR08913.1]; G8J22_00681 (Mall_3) [QIR08747.1]; G8J22_02135 [QIR10128.1]; G8J22_02134 (Mall_6) [QIR10127.1]
GH20 (1): G8J22_02651 [QIR10640.1]
GH25 (7): G8J22_01353 [QIR09374.1]; G8J22_00880 [QIR08946.1]; G8J22_00135 [QIR08201.1]; G8J22_00134 [QIR08200.1]; G8J22_02496 [QIR10488.1]; G8J22_02357 [QIR10349.1]; G8J22_01944 [QIR09946.1]
GH36 (1): G8J22_00356 (AgaA) [QIR08422.1]
GH65 (4): G8J22_00455 (Trep_1) (fragment) [QIR08521.1]; G8J22_00456 (Trep_2) (fragment) [QIR08522.1]; G8J22_01666 (TrepP) [QIR09684.1]; G8J22_02617 (MalP) [QIR10606.1]
GH73 (4): G8J22_00487 (Lytg_1) (fragment) [QIR08553.1]; G8J22_01700 [QIR09716.1]; G8J22_01982 (Lytg_2) [QIR09983.1]; G8J22_01701 [QIR09717.1]
GHnc (1): G8J22_02367 [QIR10359.1]
GT2 (8): G8J22_01493 (Csbb_1) [QIR09514.1]; G8J22_00607 (ArnC) [QIR08673.1]; G8J22_00419 [QIR08485.1]; G8J22_00706 [QIR08772.1]; G8J22_00932 [QIR08974.1]; G8J22_02650 (IcaA) (fragment) [QIR10639.1]; G8J22_02649 (PgaC) (fragment) [QIR10638.1]; G8J22_01937 (Csbb_2) [QIR09940.1]
GT4 (2): G8J22_01919 (CpoA) [QIR09922.1]; G8J22_01920 [QIR09923.1]
GT26 (1): G8J22_01829 (TagA) [QIR09843.1]
GT28 (1): G8J22_00954 (MurG) [QIR08996.1]
GT51 (2): G8J22_01440 (Mtga_1) [QIR09461.1]; G8J22_01640 (Mtga_2) [QIR09660.1]
GT119 (2): G8J22_01004 (FtsW) [QIR09046.1]; G8J22_01159 (RodA) [QIR09180.1]
CE4 (1): G8J22_00173 (PgdA) (fragment) [QIR08239.1]
CE9 (1): G8J22_01832 (NagA) [QIR09846.1]
CBM50 (6): G8J22_01404 [QIR09425.1]; G8J22_01325 [QIR09346.1]; G8J22_00537 [QIR08603.1]; G8J22_01340 [QIR09361.1]; G8J22_00492 [QIR08558.1]; G8J22_02366 [QIR10358.1]
CBM50+GHnc (1): G8J22_02231 [QIR10224.1]

Name of this entry: Lentilactobacillus hilgardii LMG 07934.